(R)-mevalonate biosynthesis in Amazona guildingii

Class: Metabolic intermediate biosynthesis. Proteins placed by automatic annotation (unreviewed entries).

Sub-pathway: (R)-mevalonate from acetyl-CoA
Step 2 of 3: hydroxymethylglutaryl-CoA synthase (EC 2.3.3.10). Genes: Hmgcs1 (AMAGUI_R07257, A0A7L0MPD8), Hmgcs2 (AMAGUI_R12409, A0A7L0MTE5)
  acetoacetyl-CoA + acetyl-CoA + H2O = (3S)-3-hydroxy-3-methylglutaryl-CoA + CoA + H(+) [RHEA:10188]
Step 3 of 3: hydroxymethylglutaryl-CoA reductase (NADPH) (EC 1.1.1.34). Genes: Hmgcr (AMAGUI_R07239, A0A7L0M678)
  (R)-mevalonate + 2 NADP(+) + CoA = (3S)-3-hydroxy-3-methylglutaryl-CoA + 2 NADPH + 2 H(+) [RHEA:15989]
